# Sulfur metabolism - Lactococcus lactis subsp. lactis NCDO 2118
KEGG pathway llx00920
Organism: Lactococcus lactis subsp. lactis NCDO 2118 (Prokaryotes > Bacteria > Bacilli > Lactococcus)
Derived from the reference map by orthology, which does not show that the pathway is active here.
Class: Metabolism > Energy metabolism

Sulfur is an essential element for life and the metabolism of organic sulfur compounds plays an important role in the global sulfur cycle. Sulfur occurs in various oxidation states ranging from +6 in sulfate to -2 in sulfide (H2S). Sulfate reduction can occur in both an energy consuming assimilatory pathway and an energy producing dissimilatory pathway. The assimilatory pathway, which is found in a wide range of organisms, produces reduced sulfur compounds for the biosynthesis of S-containing amino acids and does not lead to direct excretion of sulfide. In the dissimilatory pathway, which is restricted to obligatory anaerobic bacterial and archaeal lineages, sulfate (or sulfur) is the terminal electron acceptor of the respiratory chain producing large quantities of inorganic sulfide. Both pathways start from the activation of sulfate by reaction with ATP to form adenylyl sulfate (APS). In the assimilatory pathway APS is converted to 3'-phosphoadenylyl sulfate (PAPS) and then reduced to sulfite, and sulfite is further reduced to sulfide by the assimilatory sulfite reductase. In the dissimilatory pathway APS is directly reduced to sulfite, and sulfite is further reduced to sulfide by the dissimilatory sulfite reductase. The capacity for oxidation of sulfur is quite widespread among bacteria and archaea, comprising phototrophs and chemolithoautotrophs. The SOX (sulfur-oxidation) system is a well-known sulfur oxidation pathway and is found in both photosynthetic and non-photosynthetic sulfur-oxidizing bacteria. Green sulfur bacteria and purple sulfur bacteria carry out anoxygenic photosynthesis with reduced sulfur compounds such as sulfide and elemental sulfur, as well as thiosulfate (in some species with the SOX system), as the electron donor for photoautotrophic growth. In some chemolithoautotrophic sulfur oxidizers (such as Thiobacillus denitrificans), it has been suggested that dissimilatory sulfur reduction enzymes operate in the reverse direction, forming a sulfur oxidation pathway from sulfite to APS and then to sulfate.

Cysteine biosynthesis, serine => cysteine (module M00021, complete in this genome):
1. L-Serine => O-Acetyl-L-serine. L-Serine + Acetyl-CoA <=> O-Acetyl-L-serine + CoA (R00586, EC 2.3.1.30). Catalysed by serine O-acetyltransferase: cysE (NCDO2118_1973).
2. O-Acetyl-L-serine + Hydrogen sulfide => L-Cysteine. O-Acetyl-L-serine + Hydrogen sulfide <=> L-Cysteine + Acetate (R00897, EC 2.5.1.47). Catalysed by cysteine synthase: cysK1 (NCDO2118_0523), cysK2 (NCDO2118_0798).

Further reactions:
* 3'-Phosphoadenylyl sulfate => Adenylyl sulfate. 3'-Phosphoadenylyl sulfate + H2O <=> Adenylyl sulfate + Orthophosphate (R00508, EC 3.1.3.7). Catalysed by bifunctional oligoribonuclease and PAP phosphatase NrnA: NCDO2118_0751.
* O-Succinyl-L-homoserine + Hydrogen sulfide => Succinate + L-Homocysteine. O-Succinyl-L-homoserine + Hydrogen sulfide <=> L-Homocysteine + Succinate (R01288, EC 2.5.1.48). Catalysed by cystathionine gamma-synthase: metB (NCDO2118_2038).
* L-Homoserine => O-Succinyl-L-homoserine. Succinyl-CoA + L-Homoserine <=> CoA + O-Succinyl-L-homoserine (R01777, EC 2.3.1.46). Catalysed by homoserine O-succinyltransferase/O-acetyltransferase: metA (NCDO2118_2039).

Modules complete in this genome:
* Cysteine biosynthesis, serine => cysteine (M00021)
